EMBL GEMs Jannaschia helgolandensis DSM 14858: Glycine, serine, alanine, and threonine metabolism
Organism: Jannaschia helgolandensis DSM 14858
3 reactions and 3 genes.
The model file names no subsystems; reactions are grouped by the subsystem or pathway that their identifiers have in BiGG, VMH, KEGG or MetaCyc, so a group may be only a fragment of its pathway.

- L-Homoserine + Nicotinamide adenine dinucleotide ⇌ L-Aspartate 4-semialdehyde + H+ + Nicotinamide adenine dinucleotide - reduced in the cytosol. HSDx (EC 1.1.1.3), encoded by BMY38_RS08345.
- L-Allo-threonine → Acetaldehyde + Glycine in the cytosol. L-allo-Threonine Aldolase (EC 4.1.2.5), encoded by glyA.
- L-Threonine → Acetaldehyde + Glycine in the cytosol. Threonine aldolase (EC 4.1.2.5), encoded by glyA or WP_092764307.1.

Genes: BMY38_RS08345, glyA, WP_092764307.1